Murein Recycling in Streptomyces canus DSM 40275
Subsystem of EMBL GEMs Streptomyces canus DSM 40275, a genome-scale metabolic model of Streptomyces canus DSM 40275. It holds 26 reactions and 21 genes.
The model file names no subsystems; reactions are grouped by the subsystem or pathway that their identifiers have in BiGG, VMH, KEGG or MetaCyc, so a group may be only a fragment of its pathway.

reaction | equation | compartment | EC | gene rule | PMID
ALAALAD: D-alanine-D-alanine dipeptidase | D-Alanyl-D-alanine + H2O -> 2 D-Alanine | cytosol | 3.4.13.22 | WP_062036259.1 or WP_079163149.1 | -
MDDEP3pp: Murein D,D-endopeptidase (murein5px4p) (periplasm) | H2O + Two disacharide linked murein units, pentapeptide crosslinked tetrapeptide (A2pm->D-ala) (middle of chain) -> Two linked disacharide pentapeptide and tetrapeptide murein units (uncrosslinked, middle of chain) | periplasm | - | WP_062051756.1 or WP_079162902.1 | -
MDDEP4pp: Murein D,D-endopeptidase (murein4px4px4p) (periplasm) | H2O + Three disacharide linked murein units (tetrapeptide crosslinked tetrapeptide (A2pm->D-ala) & tetrapeptide corsslinked tetrapeptide (A2pm->D-ala)) (middle of chain) -> Three disacharide linked murein units (tetrapeptide crosslinked tetrapeptide (A2pm->D-ala), one uncrosslinked tetrapaptide) (middle of chain) | periplasm | - | WP_062051756.1 or WP_079162902.1 | -
MLTGY4pp: Murein lytic transglycosylase (murein4px4p4p) (periplasm) | Three disacharide linked murein units (tetrapeptide crosslinked tetrapeptide (A2pm->D-ala), one uncrosslinked tetrapaptide) (middle of chain) -> N-Acetyl-D-glucosamine(anhydrous)N-Acetylmuramyl-tetrapeptide + Two disacharide linked murein units, tetrapeptide corsslinked tetrapeptide (A2pm->D-ala) (middle of chain) | periplasm | - | WP_062052011.1 | -
AGM4PApp: N-Acetyl-D-glucosamine(anhydrous)N-Acetylmuramyl-tetrapeptide amidase (periplasm) | N-Acetyl-D-glucosamine(anhydrous)N-Acetylmuramyl-tetrapeptide + H2O -> L-alanine-D-glutamate-meso-2,6-diaminoheptanedioate-D-alanine + N-Acetyl-D-glucosamine(anhydrous)N-Acetylmuramic acid | periplasm | - | WP_079162777.1 | -
4PEPTabcpp: Tetrapeptide (LalaDgluMdapDala) transport via ABC system (periplasm) | ATP [cytosol] + H2O [cytosol] + L-alanine-D-glutamate-meso-2,6-diaminoheptanedioate-D-alanine [periplasm] -> L-alanine-D-glutamate-meso-2,6-diaminoheptanedioate-D-alanine [cytosol] + ADP [cytosol] + H+ [cytosol] + Phosphate [cytosol] | several | - | (WP_062037183.1 and WP_062046051.1 and WP_062046052.1 and WP_062046663.1 and WP_062052394.1) or (WP_062045728.1 and WP_062046051.1 and WP_062046052.1 and WP_062046663.1 and WP_062052394.1) | -
4PCP: Tetrapeptide L,D-carboxypeptidase | L-alanine-D-glutamate-meso-2,6-diaminoheptanedioate-D-alanine + H2O -> L-alanine-D-glutamate-meso-2,6-diaminoheptanedioate + D-Alanine | cytosol | - | WP_062036885.1 | -
UM3PL: UDP-N-acetylmuramate:L-alanyl-gamma-D-glutamyl-meso-diaminopimelate ligase | L-alanine-D-glutamate-meso-2,6-diaminoheptanedioate + ATP + UDP-N-acetylmuramate -> ADP + H+ + Phosphate + UDP-N-acetylmuramoyl-L-alanyl-D-gamma-glutamyl-meso-2,6-diaminopimelate | cytosol | - | - | -
AGM4Pt2pp: GlcNAc-anhMurNAc tetrapeptide transport in via proton symport (periplasm) | N-Acetyl-D-glucosamine(anhydrous)N-Acetylmuramyl-tetrapeptide [periplasm] + H+ [periplasm] -> N-Acetyl-D-glucosamine(anhydrous)N-Acetylmuramyl-tetrapeptide [cytosol] + H+ [cytosol] | several | - | - | -
AGM4PA: N-Acetyl-D-glucosamine(anhydrous)N-Acetylmuramyl-tetrapeptide amidase | N-Acetyl-D-glucosamine(anhydrous)N-Acetylmuramyl-tetrapeptide + H2O -> L-alanine-D-glutamate-meso-2,6-diaminoheptanedioate-D-alanine + N-Acetyl-D-glucosamine(anhydrous)N-Acetylmuramic acid | cytosol | - | WP_079162777.1 | -
AGMH: N-Acetyl-D-glucosamine(anhydrous)N-Acetylmuramyl beta -1,4-N-acetylglucosaminidase | N-Acetyl-D-glucosamine(anhydrous)N-Acetylmuramic acid + H2O -> N-Acetyl-D-glucosamine + 1,6-anhydrous-N-Acetylmuramate | cytosol | - | WP_062036225.1 or WP_062051100.1 | -
ACGAMK: N-acetylglucosamine kinase | N-Acetyl-D-glucosamine + ATP -> N-Acetyl-D-glucosamine 6-phosphate + ADP + H+ | cytosol | 2.7.1.59 | WP_062051972.1 | -
ANHMK: 1,6-anhydrous-N-Acetylmuramate kinase | 1,6-anhydrous-N-Acetylmuramate + ATP + H2O -> N-acetylmuramate 6-phosphate + ADP + H+ | cytosol | - | - | -
AGM4PCP: N-Acetyl-D-glucosamine(anhydrous)N-Acetylmuramyl-tetrapeptide L,D-carboxypeptidase | N-Acetyl-D-glucosamine(anhydrous)N-Acetylmuramyl-tetrapeptide + H2O -> D-Alanine + N-Acetyl-D-glucosamine(anhydrous)N-Acetylmuramyl-tripeptide | cytosol | - | WP_062036885.1 | -
AGM3PA: N-Acetyl-D-glucosamine(anhydrous)N-Acetylmuramyl-tripeptide amidase | N-Acetyl-D-glucosamine(anhydrous)N-Acetylmuramyl-tripeptide + H2O -> L-alanine-D-glutamate-meso-2,6-diaminoheptanedioate + N-Acetyl-D-glucosamine(anhydrous)N-Acetylmuramic acid | cytosol | - | WP_079162777.1 | -
AGM3PH: N-Acetyl-D-glucosamine(anhydrous)N-Acetylmuramyl-tripeptide beta -1,4-N-acetylglucosaminidase | N-Acetyl-D-glucosamine(anhydrous)N-Acetylmuramyl-tripeptide + H2O -> N-Acetyl-D-glucosamine + 1,6-anhydrous-N-Acetylmuramyl-tripeptide | cytosol | - | WP_062036225.1 or WP_062051100.1 | -
AM3PA: Anhydrous-N-Acetylmuramyl-tripeptide amidase | 1,6-anhydrous-N-Acetylmuramyl-tripeptide + H2O -> L-alanine-D-glutamate-meso-2,6-diaminoheptanedioate + 1,6-anhydrous-N-Acetylmuramate | cytosol | - | WP_079162777.1 | -
AGM4PH: N-Acetyl-D-glucosamine(anhydrous)N-Acetylmuramyl-tetrapeptide beta -1,4-N-acetylglucosaminidase | N-Acetyl-D-glucosamine(anhydrous)N-Acetylmuramyl-tetrapeptide + H2O -> N-Acetyl-D-glucosamine + 1,6-anhydrous-N-Acetylmuramyl-tetrapeptide | cytosol | - | WP_062036225.1 or WP_062051100.1 | -
AM4PA: Anhydrous-N-Acetylmuramyl-tetrapeptide amidase | 1,6-anhydrous-N-Acetylmuramyl-tetrapeptide + H2O -> L-alanine-D-glutamate-meso-2,6-diaminoheptanedioate-D-alanine + 1,6-anhydrous-N-Acetylmuramate | cytosol | - | WP_079162777.1 | -
AM4PCP: Anhydrous-N-Acetylmuramyl-tetrapeptide L,D-carboxypeptidase | 1,6-anhydrous-N-Acetylmuramyl-tetrapeptide + H2O -> D-Alanine + 1,6-anhydrous-N-Acetylmuramyl-tripeptide | cytosol | - | WP_062036885.1 | -
MDDEP1pp: Murein D,D-endopeptidase (murein4px4p) (periplasm) | H2O + Two disacharide linked murein units, tetrapeptide corsslinked tetrapeptide (A2pm->D-ala) (middle of chain) -> Two linked disacharide tetrapeptide murein units (uncrosslinked, middle of chain) | periplasm | - | WP_062051756.1 or WP_079162902.1 | -
MLTGY1pp: Murein lytic transglycosylase (murein4p4p) (periplasm) | Two linked disacharide tetrapeptide murein units (uncrosslinked, middle of chain) -> 2 N-Acetyl-D-glucosamine(anhydrous)N-Acetylmuramyl-tetrapeptide | periplasm | - | WP_062052011.1 | -
MLDEP2pp: Murein L,D-endopeptidase (murein5px3p) (periplasm) | H2O + Two disacharide linked murein units, pentapeptide corsslinked tripeptide (A2pm->A2pm) (middle of chain) -> Two linked disacharide pentapeptide and tripeptide murein units (uncrosslinked, middle of chain) | periplasm | - | WP_062048111.1 or WP_062048323.1 or WP_062048897.1 or WP_062052272.1 or WP_079162672.1 | -
MLTGY2pp: Murein lytic transglycosylase (murein4p3p) (periplasm) | Two linked disacharide tetrapeptide and tripeptide murein units (uncrosslinked, middle of chain) -> N-Acetyl-D-glucosamine(anhydrous)N-Acetylmuramyl-tripeptide + N-Acetyl-D-glucosamine(anhydrous)N-Acetylmuramyl-tetrapeptide | periplasm | - | WP_062052011.1 | -
AGM3PApp: N-Acetyl-D-glucosamine(anhydrous)N-Acetylmuramyl-tripeptide amidase (periplasm) | N-Acetyl-D-glucosamine(anhydrous)N-Acetylmuramyl-tripeptide + H2O -> L-alanine-D-glutamate-meso-2,6-diaminoheptanedioate + N-Acetyl-D-glucosamine(anhydrous)N-Acetylmuramic acid | periplasm | - | WP_079162777.1 | -
3PEPTabcpp: Tripeptide (LalaDgluMdap) transport via ABC system (periplasm) | ATP [cytosol] + H2O [cytosol] + L-alanine-D-glutamate-meso-2,6-diaminoheptanedioate [periplasm] -> L-alanine-D-glutamate-meso-2,6-diaminoheptanedioate [cytosol] + ADP [cytosol] + H+ [cytosol] + Phosphate [cytosol] | several | - | WP_062037183.1 and WP_062046051.1 and WP_062046052.1 and WP_062046663.1 and WP_062052394.1 | -